Other glycan degradation - Microcystis sp. MC19
KEGG pathway miq00511
Organism: Microcystis sp. MC19 (Prokaryotes > Bacteria > Cyanobacteriota > Microcystis)
Derived from the reference map by orthology, which does not show that the pathway is active here.
Only part of this genome's gene assignments is listed here.
Class: Metabolism > Glycan biosynthesis and metabolism

## Genes
  B5D77_19540: bile acid beta-glucosidase [K17108; EC 3.2.1.45]
